# beta-Lactam resistance - Xenorhabdus hominickii
KEGG pathway xho01501
Organism: Xenorhabdus hominickii (Prokaryotes > Bacteria > Enterobacteria > Xenorhabdus)
Derived from the reference map by orthology, which does not show that the pathway is active here.
Class: Human Diseases > Drug resistance: antimicrobial

Interactions and regulation (reference wiring, genes placed by orthology)
  Key: -> activation, -| inhibition, => induced expression, =| repressed expression, --- binding, -+- dissociation, ..> indirect effect, -/- lost interaction, ... state change.
  A9255_08730 [ompF]/A9255_11790 [ompF] -> beta-Lactam antibiotics
  beta-Lactam antibiotics -| A9255_15545 [mrcA]; A9255_09955 [mrdA]; A9255_11180 [ftsI]; the complex of A9255_11410 [acrB] + A9255_11405 [acrA] + A9255_17910 [tolC]
  beta-Lactam antibiotics -> A9255_11515 [ampG]; oppB group (oppB, A9255_05815 [oppA], A9255_05820 [oppA], A9255_06500 [oppA], A9255_11740 [oppA], A9255_11745 [oppA], A9255_11750 [oppA], A9255_11755 [oppA], A9255_05805 [oppC], A9255_05800 [oppD], A9255_05795 [oppF]) (indirect effect)
  oppB group -> A9255_07615 [nagZ] (indirect effect)
  A9255_11515 [ampG] -> A9255_07615 [nagZ] (indirect effect)
  A9255_05610 [penP] -| beta-Lactam antibiotics

Genes
  A9255_08730: porin [K09476]
  A9255_11790: porin [K09476]
  A9255_11515: muropeptide transporter AmpG [K08218]
  A9255_07615: beta-N-acetylhexosaminidase [K01207; EC 3.2.1.52]
  A9255_05815: oligopeptide ABC transporter substrate-binding protein OppA [K15580]
  A9255_05820: oligopeptide ABC transporter substrate-binding protein OppA [K15580]
  A9255_06500: oligopeptide ABC transporter substrate-binding protein OppA [K15580]
  A9255_11740: oligopeptide ABC transporter substrate-binding protein OppA [K15580]
  A9255_11745: oligopeptide ABC transporter substrate-binding protein OppA [K15580]
  A9255_11750: oligopeptide ABC transporter substrate-binding protein OppA [K15580]
  A9255_11755: oligopeptide ABC transporter substrate-binding protein OppA [K15580]
  oppB (A9255_05810): oligopeptide transporter permease [K15581]
  A9255_05805: peptide ABC transporter permease [K15582]
  A9255_05800: oligopeptide ABC transporter ATP-binding protein OppD [K15583]
  A9255_05795: oligopeptide ABC transporter ATP-binding protein OppF [K10823]
  A9255_05610: class A beta-lactamase [K17836; EC 3.5.2.6]
  A9255_02765: RNA ligase RtcB family protein [K18148]
  A9255_11405: efflux transporter periplasmic adaptor subunit [K03585]
  A9255_11410: multidrug efflux RND transporter permease [K18138]
  A9255_17910: outer membrane channel protein TolC [K12340]
  A9255_15545: carboxypeptidase/penicillin-binding protein 1A [K05366; EC 2.4.99.28, 3.4.16.4]
  A9255_09955: penicillin-binding protein 2 [K05515; EC 3.4.16.4]
  A9255_11180: peptidoglycan glycosyltransferase FtsI [K03587; EC 3.4.16.4]
